Organism: Chenopodium quinoa
Source: MapMan bin assignment (MapMan store resource 546)

Acyl CoA oxidase (6):
aur62002026-ra, aur62003772-ra, aur62030803-ra, aur62035387-ra, aur62036084-ra, aur62036085-ra

Multifunctional enzyme (6):
aur62010951-ra, aur62010958-ra, aur62018092-ra, aur62021461-ra, aur62021468-ra, aur62032014-ra

3-ketoacyl-CoA thiolase (3):
aur62001293-ra, aur62008879-ra, aur62031829-ra

MapMan bin: Lipid metabolism > fatty acid metabolism > fatty acid degradation > core beta-oxidation
Identifier: 5.1.9.2
Parent bin: Lipid metabolism > fatty acid metabolism > fatty acid degradation
Child terms with annotated genes: Lipid metabolism > fatty acid metabolism > fatty acid degradation > core beta-oxidation > acyl CoA oxidase (ACX) (6); Lipid metabolism > fatty acid metabolism > fatty acid degradation > core beta-oxidation > multifunctional enzyme (MFP) (6); Lipid metabolism > fatty acid metabolism > fatty acid degradation > core beta-oxidation > 3-ketoacyl-CoA thiolase (KAT) (3)
